Thiamine diphosphate biosynthesis in Rhodopirellula europaea 6C

Class: Cofactor biosynthesis. Proteins placed by automatic annotation (unreviewed entries).

Sub-pathway: thiamine phosphate from 4-amino-2-methyl-5-diphosphomethylpyrimidine and 4-methyl-5-(2-phosphoethyl)-thiazole
Step 1 of 1: thiamine phosphate synthase (EC 2.5.1.3). Genes: thiE (RE6C_04275, M2AZF5)
  4-methyl-5-(2-phosphooxyethyl)-thiazole + 4-amino-2-methyl-5-(diphosphooxymethyl)pyrimidine + H(+) = thiamine phosphate + diphosphate [RHEA:22328]
  2-(2-carboxy-4-methylthiazol-5-yl)ethyl phosphate + 4-amino-2-methyl-5-(diphosphooxymethyl)pyrimidine + 2 H(+) = thiamine phosphate + CO2 + diphosphate [RHEA:47848]
  2-[(2R,5Z)-2-carboxy-4-methylthiazol-5(2H)-ylidene]ethyl phosphate + 4-amino-2-methyl-5-(diphosphooxymethyl)pyrimidine + 2 H(+) = thiamine phosphate + CO2 + diphosphate [RHEA:47844]

Sub-pathway: thiamine diphosphate from thiamine phosphate
Step 1 of 1: thiamine-phosphate kinase (EC 2.7.4.16). Genes: thiL (RE6C_02062, M2B4P4)
  thiamine phosphate + ATP = thiamine diphosphate + ADP [RHEA:15913]

Not placed at a step:
Member: phosphomethylpyrimidine synthase (EC 4.1.99.17). Genes: thiC (RE6C_04845, M2AY14)
  5-amino-1-(5-phospho-beta-D-ribosyl)imidazole + S-adenosyl-L-methionine = 4-amino-2-methyl-5-(phosphooxymethyl)pyrimidine + CO + 5'-deoxyadenosine + formate + L-methionine + 3 H(+) [RHEA:24840]
Member: thiazole synthase (EC 2.8.1.10). Genes: thiG (RE6C_04433, M2ACW5)
  [ThiS sulfur-carrier protein]-C-terminal-Gly-aminoethanethioate + 2-iminoacetate + 1-deoxy-D-xylulose 5-phosphate = [ThiS sulfur-carrier protein]-C-terminal Gly-Gly + 2-[(2R,5Z)-2-carboxy-4-methylthiazol-5(2H)-ylidene]ethyl phosphate + 2 H2O + H(+) [RHEA:26297]
